ecModel_batch_curated (Yeast-Species-GEMs, ec_Kluyveromyces_marxianus_GEM): Biosynthesis of secondary metabolites (part 2 of 6)
Organism: Kluyveromyces marxianus
887 reactions and 268 genes.

- acetoacetyl-CoA + acetyl-CoA + H2O + 8.33334e-06 prot_W0TFZ8 → 3-hydroxy-3-methylglutaryl-CoA + CoA + H+ in the cytoplasm. hydroxymethylglutaryl CoA synthase (No1), encoded by ERG13.
- 3-hydroxy-3-methylglutaryl-CoA + 2 H+ + 2 NADPH + 1.15741e-05 prot_W0TEE1 → (R)-mevalonate + CoA + 2 NADP(+) in the cytoplasm. hydroxymethylglutaryl CoA reductase (No1), encoded by HMG1.
- (R)-mevalonate + ATP + 1.2684e-05 prot_W0T9Z2 → (R)-5-phosphomevalonic acid + ADP + H+ in the cytoplasm. mevalonate kinase (atp) (No1), encoded by ERG12.
- (R)-5-phosphomevalonic acid + ATP + 8.1699e-05 prot_W0T3G4 → (R)-5-diphosphomevalonic acid + ADP in the cytoplasm. phosphomevalonate kinase (No1), encoded by ERG8.
- (R)-5-diphosphomevalonic acid + ATP + 5.6689e-05 prot_W0T9D3 → ADP + CO2 + isopentenyl diphosphate + phosphate in the cytoplasm. mevalonate pyrophoshate decarboxylase (No1), encoded by MVD1.
- isopentenyl diphosphate + prenyl diphosphate(3-) → diphosphate + geranyl diphosphate in the cytoplasm. dimethylallyltranstransferase (EC 2.5.1.1, 2.5.1.10), encoded by ERG20.
- geranyl diphosphate + isopentenyl diphosphate → farnesyl diphosphate + diphosphate in the cytoplasm. geranyltranstransferase (EC 2.5.1.1, 2.5.1.10), encoded by ERG20.
- farnesyl diphosphate + isopentenyl diphosphate → geranylgeranyl diphosphate + diphosphate in the cytoplasm. farnesyltranstransferase (EC 2.5.1.-, 2.5.1.1, 2.5.1.10, 2.5.1.29), encoded by BTS1.
- 2 farnesyl diphosphate + H+ + NADPH → 2 diphosphate + NADP(+) + squalene in the cytoplasm. squalene synthase (EC 2.5.1.21), encoded by ERG9.
- isopentenyl diphosphate → prenyl diphosphate(3-) in the cytoplasm. isopentenyl-diphosphate D-isomerase (EC 5.3.3.2), encoded by IDI1.
- prenyl diphosphate(3-) → isopentenyl diphosphate in the cytoplasm. isopentenyl-diphosphate D-isomerase (reversible) (EC 5.3.3.2), encoded by IDI1.
- (R)-mevalonate + CTP + 1.2684e-05 prot_W0T9Z2 → (R)-5-phosphomevalonic acid + CDP + H+ in the cytoplasm. mevalonate kinase (ctp) (No1), encoded by ERG12.
- ATP + CDP + 1.0522e-06 prot_W0T4F5 → ADP + CTP in the cytoplasm. nucleoside diphosphate kinase (No1), encoded by YNK1.
- (R)-mevalonate + GTP + 1.2684e-05 prot_W0T9Z2 → (R)-5-phosphomevalonic acid + GDP + H+ in the cytoplasm. mevalonate kinase (gtp) (No1), encoded by ERG12.
- (R)-mevalonate + UTP + 1.2684e-05 prot_W0T9Z2 → (R)-5-phosphomevalonic acid + H+ + UDP in the cytoplasm. mevalonate kinase (UTP) (No1), encoded by ERG12.
- 4-(phosphonooxy)-L-threonine + H2O → 4-hydroxy-L-threonine + phosphate in the cytoplasm. 4-hydroxy-L-threonine synthase (EC 4.2.3.1), encoded by THR4.
- 3-oxooctadecanoyl-CoA + CoA → acetyl-CoA + palmitoyl-CoA in the peroxisome. acetyl-CoA C-acyltransferase (palmitoyl-CoA) (EC 2.3.1.16), encoded by POT1.
- acetyl-CoA + H2O + oxaloacetate → citrate + CoA + H+ in the peroxisome. citrate synthase, peroxisomal (EC 2.3.3.16), encoded by CIT2.
- acetyl-CoA [peroxisome] + glyoxylate [peroxisome] + H2O [peroxisome] + 1.7253e-06 prot_W0THE4 [cytoplasm] → (S)-malate [peroxisome] + CoA [peroxisome] + H+ [peroxisome]. malate synthase (No1), encoded by MLS1.
- (S)-malate [peroxisome] + NAD [peroxisome] + 1.5432e-05 prot_W0TD84 [cytoplasm] → H+ [peroxisome] + NADH [peroxisome] + oxaloacetate [peroxisome]. malate dehydrogenase, peroxisomal (No1), encoded by MDH3.
- L-glutamate + oxaloacetate → 2-oxoglutarate + L-aspartate in the peroxisome. aspartate transaminase (reversible) (EC 2.6.1.1), encoded by AAT2.
- 2-oxoglutarate + L-aspartate → L-glutamate + oxaloacetate in the peroxisome. aspartate transaminase (EC 2.6.1.1), encoded by AAT2.
- 3-(4-hydroxyphenyl)pyruvate + L-glutamate → 2-oxoglutarate + L-tyrosine in the peroxisome. tyrosine transaminase (EC 2.6.1.1), encoded by AAT2.
- 2-oxoglutarate + erythro-4-hydroxy-L-glutamic acid → 4-hydroxy-2-oxoglutarate + L-glutamate in the peroxisome. L-erythro-4-hydroxyglutamate:2-oxoglutarate aminotransferase (EC 2.6.1.1), encoded by AAT2.
- H+ [peroxisome] + NADH [peroxisome] + oxaloacetate [peroxisome] + 3.2413e-08 prot_W0TD84 [cytoplasm] → (S)-malate [peroxisome] + NAD [peroxisome]. malate dehydrogenase, peroxisomal (reversible) (No1), encoded by MDH3.
- oxygen + palmitoyl-CoA → hexadec-2-enoyl-CoA + hydrogen peroxide in the peroxisome. acyl-CoA oxidase (hexadecanoyl-CoA) (EC 1.3.3.6), encoded by POX1.
- H2O + palmitoyl-CoA → CoA + H+ + palmitate in the peroxisome. peroxisomal acyl-CoA thioesterase (EC 3.1.2.2), encoded by TES1.
- 3-oxohexacosanoyl-CoA + CoA → acetyl-CoA + tetracosanoyl-CoA in the peroxisome. acetyl-CoA C-acyltransferase (tetracosanoyl-CoA) (EC 2.3.1.16), encoded by POT1.
- oxygen + tetracosanoyl-CoA → hydrogen peroxide + trans-tetracos-2-enoyl-CoA in the peroxisome. acyl-CoA oxidase (tetracosanoyl-CoA) (EC 1.3.3.6), encoded by POX1.
- 3-oxopalmitoyl-CoA + CoA → acetyl-CoA + myristoyl-CoA in the peroxisome. acetyl-CoA C-acyltransferase (myristoyl-CoA) (EC 2.3.1.16), encoded by POT1.
- myristoyl-CoA + oxygen → hydrogen peroxide + trans-tetradec-2-enoyl-CoA in the peroxisome. acyl-CoA oxidase (tetradecanoyl-CoA) (EC 1.3.3.6), encoded by POX1.
- H2O + myristoyl-CoA → CoA + H+ + myristate in the peroxisome. peroxisomal acyl-CoA thioesterase (EC 3.1.2.2), encoded by TES1.
- 3-oxotetradecanoyl-CoA + CoA → acetyl-CoA + lauroyl-CoA in the peroxisome. acetyl-CoA C-acyltransferase (lauroyl-CoA) (EC 2.3.1.16), encoded by POT1.
- lauroyl-CoA + oxygen → hydrogen peroxide + trans-dodec-2-enoyl-CoA in the peroxisome. acyl-CoA oxidase (dodecanoyl-CoA) (EC 1.3.3.6), encoded by POX1.
- H2O + lauroyl-CoA → CoA + H+ + laurate in the peroxisome. peroxisomal acyl-CoA thioesterase (EC 3.1.2.2), encoded by TES1.
- 3-oxodecanoyl-CoA + CoA → acetyl-CoA + octanoyl-CoA in the peroxisome. acetyl-CoA C-acyltransferase (octanoyl-CoA) (EC 2.3.1.16), encoded by POT1.
- H2O + octanoyl-CoA → CoA + H+ + octanoate in the peroxisome. peroxisomal acyl-CoA thioesterase (EC 3.1.2.2), encoded by TES1.
- octanoyl-CoA + oxygen → hydrogen peroxide + trans-oct-2-enoyl-CoA in the peroxisome. acyl-CoA oxidase (octanoyl-CoA) (EC 1.3.3.6), encoded by POX1.
- 3-oxolauroyl-CoA + CoA → acetyl-CoA + decanoyl-CoA in the peroxisome. acetyl-CoA C-acyltransferase (decanoyl-CoA) (EC 2.3.1.16), encoded by POT1.
- decanoyl-CoA + oxygen → hydrogen peroxide + trans-dec-2-enoyl-CoA in the peroxisome. acyl-CoA oxidase (decanoyl-CoA) (EC 1.3.3.6), encoded by POX1.
- decanoyl-CoA + H2O → CoA + decanoate + H+ in the peroxisome. peroxisomal acyl-CoA thioesterase (EC 3.1.2.2), encoded by TES1.
- acetate + ATP + CoA → acetyl-CoA + AMP + diphosphate in the nucleus. acetyl-CoA synthetase nuclear (EC 6.2.1.1), encoded by ACS2.
- hexacosanoyl-CoA + oxygen → hydrogen peroxide + trans-hexacos-2-enoyl-CoA in the peroxisome. acyl-CoA oxidase (hexacosanoyl-CoA) (EC 1.3.3.6), encoded by POX1.
- AMP + H+ + H2O → ammonium + IMP in the cytoplasm. adenosine monophosphate deaminase (EC 3.5.4.6), encoded by AMD1.
- acetaldehyde + H+ + NADH → ethanol + NAD in the mitochondrion. mitochondrial alcohol dehydrogenase (EC 1.1.1.1), encoded by ADH3.
- 2-methylbutanal + H+ + NADH → 2-methylbutanol + NAD in the mitochondrion. aldehyde dehydrogenase (2-methylbutanol, NAD) (EC 1.1.1.1), encoded by ADH3.
- H+ + NADH + phenylacetaldehyde → 2-phenylethanol + NAD in the mitochondrion. aldehyde dehydrogenase (2-phenylethanol, NAD) (EC 1.1.1.1), encoded by ADH3.
- H+ + NADPH + phenylacetaldehyde → 2-phenylethanol + NADP(+) in the cytoplasm. aldehyde dehydrogenase (2-phenylethanol, NADP) (EC 1.1.1.2), encoded by ADH7 or ADH6.
- 3-aminopropanal + H2O + NAD → beta-alanine + 2 H+ + NADH in the cytoplasm. aldehyde dehydrogenase (3-aminopropanal, NAD) (EC 1.2.1.3), encoded by HFD1 or ALD3 or ALD2.
- acetaldehyde + H2O + NAD → acetate + 2 H+ + NADH in the mitochondrion. aldehyde dehydrogenase (acetylaldehyde, NAD) (EC 1.2.1.5), encoded by ALD4.
- acetate [mitochondrion] + ATP [mitochondrion] + CoA [mitochondrion] + 2.9551e-08 prot_W0T8F1 [cytoplasm] → acetyl-CoA [mitochondrion] + AMP [mitochondrion] + diphosphate [mitochondrion]. acetyl-CoA synthetase (No1), encoded by ACS1.
- 3-methyl-2-oxobutanoate + acetyl-CoA + H2O → 2-isopropylmalate + CoA + H+ in the mitochondrion. 2-isopropylmalate synthase (EC 2.3.3.13), encoded by LEU4.
- 2 acetyl-CoA → acetoacetyl-CoA + CoA in the mitochondrion. acetyl-CoA C-acetyltransferase (EC 2.3.1.9), encoded by ERG10.
- acetoacetyl-CoA + CoA → 2 acetyl-CoA in the mitochondrion. acetyl-CoA C-acetyltransferase (reversible) (EC 2.3.1.9), encoded by ERG10.
- acetyl-CoA + ATP + bicarbonate → ADP + H+ + malonyl-CoA + phosphate in the mitochondrion. acetyl-Coa carboxylase (EC 6.3.4.14, 6.4.1.2), encoded by HFA1.
- acetyl-CoA + H2O + oxaloacetate → citrate + CoA + H+ in the mitochondrion. citrate synthase (EC 2.3.3.1), encoded by CIT1 or CIT3.
- citrate → cis-aconitate + H2O in the mitochondrion. citrate to cis-aconitate(3-) (EC 4.2.1.3), encoded by ACO1.
- cis-aconitate + H2O → isocitrate in the mitochondrion. cis-aconitate(3-) to isocitrate (EC 4.2.1.3), encoded by ACO1.
- isocitrate + NAD → 2-oxoglutarate + CO2 + NADH in the mitochondrion. isocitrate dehydrogenase (NAD+) (EC 1.1.1.41), encoded by IDH1 and IDH2.
- 2-oxoglutarate [mitochondrion] + L-isoleucine [mitochondrion] + 2.584e-07 prot_W0T5N8 [cytoplasm] → (S)-3-methyl-2-oxopentanoate [mitochondrion] + L-glutamate [mitochondrion]. isoleucine transaminase (No1), encoded by BAT1.
- (S)-3-methyl-2-oxopentanoate [mitochondrion] + L-glutamate [mitochondrion] + 2.584e-07 prot_W0T5N8 [cytoplasm] → 2-oxoglutarate [mitochondrion] + L-isoleucine [mitochondrion]. isoleucine transaminase (reversible) (No1), encoded by BAT1.
- 2-oxoglutarate [mitochondrion] + erythro-4-hydroxy-L-glutamic acid [mitochondrion] + 8.6266e-07 prot_W0T718 [cytoplasm] → 4-hydroxy-2-oxoglutarate [mitochondrion] + L-glutamate [mitochondrion]. L-erythro-4-hydroxyglutamate:2-oxoglutarate aminotransferase (No1), encoded by AAT1.
- 2-acetamido-5-oxopentanoate + L-glutamate → 2-oxoglutarate + N(2)-acetyl-L-ornithine in the mitochondrion. acteylornithine transaminase (EC 2.6.1.11), encoded by ARG8.
- 2-oxoglutarate [mitochondrion] + L-leucine [mitochondrion] + 3.0933e-07 prot_W0T5N8 [cytoplasm] → 4-methyl-2-oxopentanoate [mitochondrion] + L-glutamate [mitochondrion]. leucine transaminase (No1), encoded by BAT1.
- 4-methyl-2-oxopentanoate [mitochondrion] + L-glutamate [mitochondrion] + 2.584e-07 prot_W0T5N8 [cytoplasm] → 2-oxoglutarate [mitochondrion] + L-leucine [mitochondrion]. leucine transaminase (reversible) (No1), encoded by BAT1.
- 2-oxoglutarate [mitochondrion] + H+ [mitochondrion] + lipoamide [mitochondrion] + 4.2801e-07 prot_W0TFW6 [cytoplasm] + 4.2801e-07 prot_W0TBX1 [cytoplasm] + 4.2801e-07 prot_W0TDY2 [cytoplasm] → CO2 [mitochondrion] + S(8)-succinyldihydrolipoamide [mitochondrion]. oxoglutarate dehydrogenase (lipoamide) (No1), encoded by KGD2 and LPD1 and KGD1.
- CoA [mitochondrion] + S(8)-succinyldihydrolipoamide [mitochondrion] + 3.0899e-07 prot_W0TFW6 [cytoplasm] + 3.0899e-07 prot_W0TBX1 [cytoplasm] + 3.0899e-07 prot_W0TDY2 [cytoplasm] → dihydrolipoamide [mitochondrion] + succinyl-CoA [mitochondrion]. oxoglutarate dehydrogenase (dihydrolipoamide S-succinyltransferase) (No1), encoded by KGD2 and LPD1 and KGD1.
- dihydrolipoamide + NAD → pmet_r_0505 in the mitochondrion. glycine-cleavage complex (lipoamide) (arm), encoded by (GCV3 and GCV1 and LPD1 and GCV2) or (KGD2 and LPD1 and KGD1).
- 3.0899e-07 prot_W0TBW1 [cytoplasm] + 3.0899e-07 prot_W0TCR3 [cytoplasm] + 3.0899e-07 prot_W0TD64 [cytoplasm] + 3.0899e-07 prot_W0TFW6 [cytoplasm] + pmet_r_0505 [mitochondrion] → H+ [mitochondrion] + lipoamide [mitochondrion] + NADH [mitochondrion]. glycine-cleavage complex (lipoamide) (No1), encoded by GCV3 and GCV1 and LPD1 and GCV2.
- H+ [mitochondrion] + L-glycine [mitochondrion] + lipoamide [mitochondrion] + 4.2801e-07 prot_W0TBW1 [cytoplasm] + 4.2801e-07 prot_W0TCR3 [cytoplasm] + 4.2801e-07 prot_W0TD64 [cytoplasm] + 4.2801e-07 prot_W0TFW6 [cytoplasm] → CO2 [mitochondrion] + S(8)-aminomethyldihydrolipoamide [mitochondrion]. glycine-cleavage complex (lipoamide) (No1), encoded by GCV3 and GCV1 and LPD1 and GCV2.
- S(8)-aminomethyldihydrolipoamide [mitochondrion] + THF [mitochondrion] + 3.0899e-07 prot_W0TBW1 [cytoplasm] + 3.0899e-07 prot_W0TCR3 [cytoplasm] + 3.0899e-07 prot_W0TD64 [cytoplasm] + 3.0899e-07 prot_W0TFW6 [cytoplasm] → 5,10-methylenetetrahydrofolate [mitochondrion] + ammonium [mitochondrion] + dihydrolipoamide [mitochondrion]. glycine-cleavage system (lipoamide) (No1), encoded by GCV3 and GCV1 and LPD1 and GCV2.
- 3-methyl-2-oxobutanoate [mitochondrion] + 5,10-methylenetetrahydrofolate [mitochondrion] + H2O [mitochondrion] + 0.00035476 prot_W0T6K8 [cytoplasm] → 2-dehydropantoate [mitochondrion] + THF [mitochondrion]. 3-methyl-2-oxobutanoate hydroxymethyltransferase (No1), encoded by ECM31.
- L-glycine [mitochondrion] + NAD [mitochondrion] + THF [mitochondrion] + 3.0899e-07 prot_W0TBW1 [cytoplasm] + 3.0899e-07 prot_W0TCR3 [cytoplasm] + 3.0899e-07 prot_W0TD64 [cytoplasm] + 3.0899e-07 prot_W0TFW6 [cytoplasm] → 5,10-methylenetetrahydrofolate [mitochondrion] + ammonium [mitochondrion] + CO2 [mitochondrion] + NADH [mitochondrion]. glycine cleavage system (No1), encoded by GCV3 and GCV1 and LPD1 and GCV2.
- 5,10-methylenetetrahydrofolate [mitochondrion] + H2O [mitochondrion] + L-glycine [mitochondrion] + 1.7581e-05 prot_W0TF11 [cytoplasm] → L-serine [mitochondrion] + THF [mitochondrion]. glycine hydroxymethyltransferase (reversible) (No1), encoded by SHM1.
- L-serine [mitochondrion] + THF [mitochondrion] + 1.8519e-05 prot_W0TF11 [cytoplasm] → 5,10-methylenetetrahydrofolate [mitochondrion] + H2O [mitochondrion] + L-glycine [mitochondrion]. glycine hydroxymethyltransferase (No1), encoded by SHM1.
- H+ [mitochondrion] + L-glycine [mitochondrion] + succinyl-CoA [mitochondrion] + 0.00042215 prot_W0T8W7 [cytoplasm] → 5-aminolevulinate [mitochondrion] + CO2 [mitochondrion] + CoA [mitochondrion]. 5-aminolevulinate synthase (No1), encoded by HEM1.
- H+ [mitochondrion] + L-glycine [mitochondrion] + lipoylprotein [mitochondrion] + 3.0899e-07 prot_W0TBW1 [cytoplasm] + 3.0899e-07 prot_W0TCR3 [cytoplasm] + 3.0899e-07 prot_W0TD64 [cytoplasm] + 3.0899e-07 prot_W0TFW6 [cytoplasm] → CO2 [mitochondrion] + S(8)-aminomethyldihydrolipoylprotein [mitochondrion]. glycine-cleavage complex (lipoylprotein) (No1), encoded by GCV3 and GCV1 and LPD1 and GCV2.
- S(8)-aminomethyldihydrolipoylprotein [mitochondrion] + THF [mitochondrion] + 3.0899e-07 prot_W0TBW1 [cytoplasm] + 3.0899e-07 prot_W0TCR3 [cytoplasm] + 3.0899e-07 prot_W0TD64 [cytoplasm] + 3.0899e-07 prot_W0TFW6 [cytoplasm] → 5,10-methylenetetrahydrofolate [mitochondrion] + ammonium [mitochondrion] + dihydrolipoylprotein [mitochondrion]. glycine-cleavage complex (lipoylprotein) (No1), encoded by GCV3 and GCV1 and LPD1 and GCV2.
- dihydrolipoylprotein [mitochondrion] + NAD [mitochondrion] + 3.0899e-07 prot_W0TBW1 [cytoplasm] + 3.0899e-07 prot_W0TCR3 [cytoplasm] + 3.0899e-07 prot_W0TD64 [cytoplasm] + 3.0899e-07 prot_W0TFW6 [cytoplasm] → H+ [mitochondrion] + lipoylprotein [mitochondrion] + NADH [mitochondrion]. glycine-cleavage complex (lipoylprotein) (No1), encoded by GCV3 and GCV1 and LPD1 and GCV2.
- 3.0899e-07 prot_W0TFW6 [cytoplasm] + pmet_r_0505 [mitochondrion] + 3.0899e-07 prot_W0TBX1 [cytoplasm] + 3.0899e-07 prot_W0TDY2 [cytoplasm] → H+ [mitochondrion] + lipoamide [mitochondrion] + NADH [mitochondrion]. glycine-cleavage complex (lipoamide) (No2), encoded by KGD2 and LPD1 and KGD1.
- ADP [mitochondrion] + phosphate [mitochondrion] + succinyl-CoA [mitochondrion] + 1.382e-06 prot_W0T4J0 [cytoplasm] + 1.382e-06 prot_W0T883 [cytoplasm] → ATP [mitochondrion] + CoA [mitochondrion] + succinate [mitochondrion]. succinate-CoA ligase (ADP-forming) (No1), encoded by LSC2 and LSC1.
- succinate + ubiquinone-6 → pmet_r_1021 in the mitochondrion. succinate dehydrogenase (ubiquinone-6) (arm), encoded by (SDH4 and YJL045W and SDH3 and SDH2) or (SDH4 and SDH3 and SDH1 and SDH2) or (SHH4 and YJL045W and SDH3 and SDH2).
- pmet_r_1021 [mitochondrion] + 1.6633e-06 prot_W0TBF6 [cytoplasm] + 1.6633e-06 prot_W0TGF8 [cytoplasm] + 1.6633e-06 prot_W0TKL8 [cytoplasm] → fumarate [mitochondrion] + ubiquinol-6 [mitochondrion]. succinate dehydrogenase (ubiquinone-6) (No1), encoded by SDH4 and SDH3 and SDH2.
- fumarate + H2O → (S)-malate in the mitochondrion. fumarase (EC 4.2.1.2), encoded by FUM1.
- (S)-malate → fumarate + H2O in the mitochondrion. fumarase (reversible) (EC 4.2.1.2), encoded by FUM1.
- fumarate + ubiquinol-6 → pmet_r_1021_REV in the mitochondrion. succinate dehydrogenase (ubiquinone-6) (reversible) (arm), encoded by (SDH4 and YJL045W and SDH3 and SDH2) or (SDH4 and SDH3 and SDH1 and SDH2) or (SHH4 and YJL045W and SDH3 and SDH2).
- 3.4897e-06 prot_W0TBF6 [cytoplasm] + 3.4897e-06 prot_W0TGF8 [cytoplasm] + 3.4897e-06 prot_W0TKL8 [cytoplasm] + pmet_r_1021_REV [mitochondrion] → succinate [mitochondrion] + ubiquinone-6 [mitochondrion]. succinate dehydrogenase (ubiquinone-6) (reversible) (No1), encoded by SDH4 and SDH3 and SDH2.
- 3.4897e-06 prot_W0TBF6 [cytoplasm] + 3.4897e-06 prot_W0TGF8 [cytoplasm] + 3.4897e-06 prot_W0TKL8 [cytoplasm] + 3.4897e-06 prot_W0TA03 [cytoplasm] + pmet_r_1021_REV [mitochondrion] → succinate [mitochondrion] + ubiquinone-6 [mitochondrion]. succinate dehydrogenase (ubiquinone-6) (reversible) (No2), encoded by SDH4 and SDH3 and SDH1 and SDH2.
- 3.4897e-06 prot_W0TBF6 [cytoplasm] + 3.4897e-06 prot_W0TKL8 [cytoplasm] + pmet_r_1021_REV [mitochondrion] → succinate [mitochondrion] + ubiquinone-6 [mitochondrion]. succinate dehydrogenase (ubiquinone-6) (reversible) (No3), encoded by SDH3 and SDH2.
- (S)-malate [mitochondrion] + NAD [mitochondrion] + 1.5432e-05 prot_W0TEG9 [cytoplasm] → H+ [mitochondrion] + NADH [mitochondrion] + oxaloacetate [mitochondrion]. malate dehydrogenase (No1), encoded by MDH1.
- H2O + oxaloacetate + propionyl-CoA → 2-methylcitrate + CoA + H+ in the mitochondrion. 2-methylcitrate synthase (EC 2.3.3.1), encoded by CIT3.
- L-glutamate [mitochondrion] + oxaloacetate [mitochondrion] + 4.8393e-07 prot_W0T718 [cytoplasm] → 2-oxoglutarate [mitochondrion] + L-aspartate [mitochondrion]. aspartate transaminase (No1), encoded by AAT1.
- 2-oxoglutarate [mitochondrion] + L-valine [mitochondrion] + 2.2474e-07 prot_W0T5N8 [cytoplasm] → 3-methyl-2-oxobutanoate [mitochondrion] + L-glutamate [mitochondrion]. valine transaminase, mitochondiral (No1), encoded by BAT1.
- 3-methyl-2-oxobutanoate [mitochondrion] + L-glutamate [mitochondrion] + 2.584e-07 prot_W0T5N8 [cytoplasm] → 2-oxoglutarate [mitochondrion] + L-valine [mitochondrion]. valine transaminase, mitochondiral (reversible) (No1), encoded by BAT1.
- ATP + L-glutamate + tRNA(Glu) → AMP + diphosphate + Glu-tRNA(Glu) in the mitochondrion. glutamyl-tRNA synthetase (EC 6.1.1.17), encoded by MSE1.
- acetyl-CoA + L-glutamate → pmet_r_0761 in the mitochondrion. N-acteylglutamate synthase (arm), encoded by ARG2 or ARG7.
- pmet_r_0761 [mitochondrion] + 0.0012626 prot_W0T778 [cytoplasm] → CoA [mitochondrion] + H+ [mitochondrion] + N-acetyl-L-glutamate [mitochondrion]. N-acteylglutamate synthase (No1), encoded by ARG2.
- ATP + N-acetyl-L-glutamate → ADP + N-acetyl-L-gamma-glutamyl phosphate in the mitochondrion. acetylglutamate kinase (EC 1.2.1.38, 2.7.2.8), encoded by ARG5,6.
- H+ + N-acetyl-L-gamma-glutamyl phosphate + NADPH → 2-acetamido-5-oxopentanoate + NADP(+) + phosphate in the mitochondrion. N-acetyl-g-glutamyl-phosphate reductase (EC 1.2.1.38, 2.7.2.8), encoded by ARG5,6.
- acetaldehyde + H2O + NADP(+) → acetate + 2 H+ + NADPH in the mitochondrion. aldehyde dehydrogenase (acetylaldehyde, NADP) (EC 1.2.1.5), encoded by ALD5 or ALD4.
- H2O + indol-3-ylacetaldehyde + NADP(+) → 2 H+ + indole-3-acetate + NADPH in the mitochondrion. aldehyde dehydrogenase (indole-3-acetaldehyde, NADP) (EC 1.2.1.5), encoded by ALD5 or ALD4.
- isocitrate [mitochondrion] + NADP(+) [mitochondrion] + 4.7646e-06 prot_W0TEG4 [cytoplasm] → 2-oxoglutarate [mitochondrion] + CO2 [mitochondrion] + NADPH [mitochondrion]. isocitrate dehydrogenase (No1), encoded by IDP1.
- CoA + H+ + N-acetyl-L-glutamate → pmet_r_0761_REV in the mitochondrion. N-acteylglutamate synthase (reversible) (arm), encoded by ARG2 or ARG7.
- 0.00035613 prot_W0T778 [cytoplasm] + pmet_r_0761_REV [mitochondrion] → acetyl-CoA [mitochondrion] + L-glutamate [mitochondrion]. N-acteylglutamate synthase (reversible) (No1), encoded by ARG2.
- acetoacetyl-CoA [mitochondrion] + acetyl-CoA [mitochondrion] + H2O [mitochondrion] + 8.33334e-06 prot_W0TFZ8 [cytoplasm] → 3-hydroxy-3-methylglutaryl-CoA [mitochondrion] + CoA [mitochondrion] + H+ [mitochondrion]. hydroxymethylglutaryl CoA synthase (No1), encoded by ERG13.
- L-glutamate [mitochondrion] + N(2)-acetyl-L-ornithine [mitochondrion] + 0.0012626 prot_W0TCW7 [cytoplasm] → N-acetyl-L-glutamate [mitochondrion] + ornithine [mitochondrion]. ornithine transacetylase (No1), encoded by ARG7.
- 0.00035613 prot_W0TCW7 [cytoplasm] + pmet_r_0761_REV [mitochondrion] → acetyl-CoA [mitochondrion] + L-glutamate [mitochondrion]. N-acteylglutamate synthase (reversible) (No2), encoded by ARG7.
- pmet_r_0761 [mitochondrion] + 0.0012626 prot_W0TCW7 [cytoplasm] → CoA [mitochondrion] + H+ [mitochondrion] + N-acetyl-L-glutamate [mitochondrion]. N-acteylglutamate synthase (No2), encoded by ARG7.
- H+ [mitochondrion] + NADH [mitochondrion] + oxaloacetate [mitochondrion] + 3.2413e-08 prot_W0TEG9 [cytoplasm] → (S)-malate [mitochondrion] + NAD [mitochondrion]. malate dehydrogenase (reversible) (No1), encoded by MDH1.
- pmet_r_1021 [mitochondrion] + 1.6633e-06 prot_W0TBF6 [cytoplasm] + 1.6633e-06 prot_W0TGF8 [cytoplasm] + 1.6633e-06 prot_W0TKL8 [cytoplasm] + 1.6633e-06 prot_W0TA03 [cytoplasm] → fumarate [mitochondrion] + ubiquinol-6 [mitochondrion]. succinate dehydrogenase (ubiquinone-6) (No2), encoded by SDH4 and SDH3 and SDH1 and SDH2.
- pmet_r_1021 [mitochondrion] + 1.6633e-06 prot_W0TBF6 [cytoplasm] + 1.6633e-06 prot_W0TKL8 [cytoplasm] → fumarate [mitochondrion] + ubiquinol-6 [mitochondrion]. succinate dehydrogenase (ubiquinone-6) (No3), encoded by SDH3 and SDH2.
- isocitrate → cis-aconitate + H2O in the mitochondrion. cis-aconitate(3-) to isocitrate (reversible) (EC 4.2.1.3), encoded by ACO1.
- cis-aconitate + H2O → citrate in the mitochondrion. citrate to cis-aconitate(3-) (reversible) (EC 4.2.1.3), encoded by ACO1.
- H2O + indol-3-ylacetaldehyde + NAD → 2 H+ + indole-3-acetate + NADH in the mitochondrion. aldehyde dehydrogenase (indole-3-acetaldehyde, NAD) (EC 1.2.1.5), encoded by ALD4.
- 3-methylbutanal + H+ + NADH → isoamylol + NAD in the mitochondrion. aldehyde dehydrogenase (isoamyl alcohol, NAD) (EC 1.1.1.1), encoded by ADH3.
- H+ + isobutyraldehyde + NADH → isobutanol + NAD in the mitochondrion. aldehyde dehydrogenase (isobutyl alcohol, NAD) (EC 1.1.1.1), encoded by ADH3.
- H2O + NAD + phenylacetaldehyde → 2 H+ + NADH + phenylacetic acid in the cytoplasm. aldehyde dehydrogenase (phenylacetaldehyde, NAD) (EC 1.2.1.3), encoded by ALD3 or ALD2.
- H+ + indol-3-ylacetaldehyde + NADH → NAD + tryptophol in the mitochondrion. aldehyde dehydrogenase (tryptophol, NAD) (EC 1.1.1.1), encoded by ADH3.
- 4-aminobutanal + H2O + NAD → gamma-aminobutyrate + 2 H+ + NADH in the mitochondrion. Aminobutyraldehyde dehydrogenase (EC 1.2.1.5), encoded by ALD4.
- episterol + H+ + NADPH + oxygen → ergosta-5,7,24(28)-trien-3beta-ol + 2 H2O + NADP(+) in the cytoplasm. C-5 sterol desaturase (EC 1.14.19.20), encoded by ERG3.
- 2 hydrogen peroxide → 2 H2O + oxygen in the peroxisome. catalase (EC 1.11.1.6), encoded by CTA1.
- hydrogen sulfide + O-acetyl-L-serine → acetate + H+ + L-cysteine in the cytoplasm. cysteine synthase (EC 2.5.1.47, 2.5.1.49), encoded by MET17.
- L-cysteine + O-acetyl-L-homoserine → acetate + H+ + L-cystathionine in the cytoplasm. cystathionine gamma-synthase (EC 2.5.1.48), encoded by STR2.
- H2O + L-cystathionine → ammonium + L-homocysteine + pyruvate in the cytoplasm. cystathionine b-lyase (EC 4.4.1.8), encoded by STR3.
- 5-methyltetrahydropteroyltri-L-glutamic acid + L-homocysteine → L-methionine + tetrahydropteroyltri-L-glutamic acid in the cytoplasm. 5-methyltetrahydropteroyltriglutamate-homocysteine S-methyltransferase (EC 2.1.1.14), encoded by MET6.
- ATP + H2O + L-methionine + 7.21501e-10 prot_W0T4F1 → diphosphate + phosphate + S-adenosyl-L-methionine in the cytoplasm. methionine adenosyltransferase (No1), encoded by SAM2.
- L-homocysteine + S-adenosyl-L-methionine → H+ + L-methionine + S-adenosyl-L-homocysteine in the cytoplasm. homocysteine S-methyltransferase (EC 2.1.1.10), encoded by MHT1 or SAM4.
- 2 S-adenosyl-L-methionine + uroporphyrinogen III → H+ + precorrin-2 + 2 S-adenosyl-L-homocysteine in the cytoplasm. uroporphyrinogen methyltransferase (EC 2.1.1.107), encoded by MET1.
- NAD + precorrin-2 → H+ + NADH + sirohydrochlorin in the cytoplasm. sirohydrochlorin dehydrogenase (EC 1.3.1.76, 4.99.1.4), encoded by MET8.
- iron(2+) + sirohydrochlorin → 3 H+ + siroheme in the cytoplasm. sirohydrochlorin ferrochetalase (EC 1.3.1.76, 4.99.1.4), encoded by MET8.
- S-adenosyl-L-methionine + zymosterol + 0.025253 prot_W0TAZ1 → fecosterol + H+ + S-adenosyl-L-homocysteine in the cytoplasm. S-adenosyl-methionine delta-24-sterol-c-methyltransferase (No1), encoded by ERG6.
- 5-methyltetrahydrofolate + L-homocysteine → H+ + L-methionine + THF in the cytoplasm. methionine synthase (EC 2.1.1.14), encoded by MET6.
- ATP + FMN + H+ → diphosphate + FAD in the cytoplasm. FMN adenylyltransferase (EC 2.7.7.2), encoded by FAD1.
- glycogen + H2O → D-glucose in the cytoplasm. glucan 1,4-alpha-glucosidase (EC 2.4.1.25, 3.2.1.33), encoded by GDB1.
- ATP + D-glucose + 4.9781e-06 prot_W0TF55 → ADP + D-glucose 6-phosphate + H+ in the cytoplasm. hexokinase (D-glucose:ATP) (No1), no gene assigned.
- H+ + L-gamma-glutamyl phosphate + NADPH → L-glutamic 5-semialdehyde + NADP(+) + phosphate in the cytoplasm. glutamate-5-semialdehyde dehydrogenase (EC 1.2.1.41), encoded by PRO2.
- GTP + 3 H2O → 2,5-diamino-4-hydroxy-6-(5-phosphoribosylamino)pyrimidine + diphosphate + formate + 2 H+ in the cytoplasm. GTP cyclohydrolase II (EC 3.5.4.25), encoded by RIB1.
- isocitrate + NADP(+) → 2-oxoglutarate + CO2 + NADPH in the peroxisome. isocitrate dehydrogenase (NADP+), peroxisomal (EC 1.1.1.42), encoded by IDP3.
- L-allothreonine → acetaldehyde + L-glycine in the cytoplasm. L-allo-threonine aldolase (EC 4.1.2.48), encoded by GLY1.
- (2S,3R)-3-hydroxybutane-1,2,3-tricarboxylic acid → pyruvate + succinate in the mitochondrion. methylisocitrate lyase (EC 4.1.3.30), encoded by ICL2.
- 2-oxobutanoate + H+ + pyruvate → pmet_r_0016 in the mitochondrion. 2-aceto-2-hydroxybutanoate synthase (arm), encoded by (ILV6 and ILV2) or ILV2.
- pmet_r_0016 [mitochondrion] + 1.7253e-05 prot_W0T7M0 [cytoplasm] + 1.7253e-05 prot_W0T8S2 [cytoplasm] → (S)-2-acetyl-2-hydroxybutanoate [mitochondrion] + CO2 [mitochondrion]. 2-aceto-2-hydroxybutanoate synthase (No1), encoded by ILV6 and ILV2.
- (S)-2-acetyl-2-hydroxybutanoate [mitochondrion] + H+ [mitochondrion] + NADPH [mitochondrion] + 0.00028345 prot_W0TAV6 [cytoplasm] → (2R,3R)-2,3-dihydroxy-3-methylpentanoate [mitochondrion] + NADP(+) [mitochondrion]. ketol-acid reductoisomerase (2-aceto-2-hydroxybutanoate) (No1), encoded by ILV5.
- (2R,3R)-2,3-dihydroxy-3-methylpentanoate → (S)-3-methyl-2-oxopentanoate + H2O in the mitochondrion. dihydroxy-acid dehydratase (2,3-dihydroxy-3-methylpentanoate) (EC 4.2.1.9), encoded by ILV3.
- pmet_r_0016 [mitochondrion] + 1.7253e-05 prot_W0T7M0 [cytoplasm] → (S)-2-acetyl-2-hydroxybutanoate [mitochondrion] + CO2 [mitochondrion]. 2-aceto-2-hydroxybutanoate synthase (No2), encoded by ILV2.
- H+ + 2 pyruvate → pmet_r_0097 in the mitochondrion. acetolactate synthase (arm), encoded by (ILV6 and ILV2) or ILV2.
- 3.4507e-05 prot_W0T7M0 [cytoplasm] + 3.4507e-05 prot_W0T8S2 [cytoplasm] + pmet_r_0097 [mitochondrion] → 2-acetyllactic acid [mitochondrion] + CO2 [mitochondrion]. acetolactate synthase (No1), encoded by ILV6 and ILV2.
- 2-acetyllactic acid [mitochondrion] + H+ [mitochondrion] + NADPH [mitochondrion] + 0.00028345 prot_W0TAV6 [cytoplasm] → (R)-2,3-dihydroxy-3-methylbutanoate [mitochondrion] + NADP(+) [mitochondrion]. acetohydroxy acid isomeroreductase (No1), encoded by ILV5.
- (R)-2,3-dihydroxy-3-methylbutanoate → 3-methyl-2-oxobutanoate + H2O in the mitochondrion. dihydroxy-acid dehydratase (2,3-dihydroxy-3-methylbutanoate) (EC 4.2.1.9), encoded by ILV3.
- 3.4507e-05 prot_W0T7M0 [cytoplasm] + pmet_r_0097 [mitochondrion] → 2-acetyllactic acid [mitochondrion] + CO2 [mitochondrion]. acetolactate synthase (No2), encoded by ILV2.
- methanethiol + O-acetyl-L-homoserine → acetate + H+ + L-methionine in the cytoplasm. O-acetylhomoserine (thiol)-lyase (EC 2.5.1.47, 2.5.1.49), encoded by MET17.
- hydrogen sulfide + O-acetyl-L-homoserine → acetate + H+ + L-homocysteine in the cytoplasm. O-acetylhomoserine (thiol)-lyase (EC 2.5.1.47, 2.5.1.49), encoded by MET17.
- H+ + NADH + oxygen + squalene → (S)-2,3-epoxysqualene + H2O + NAD in the endoplasmic reticulum. squalene epoxidase (NAD) (EC 1.14.14.17), encoded by ERG1.
- H+ + NADPH + oxygen + squalene → (S)-2,3-epoxysqualene + H2O + NADP(+) in the endoplasmic reticulum. squalene epoxidase (NADP) (EC 1.14.14.17), encoded by ERG1.
- isopentenyl diphosphate + pentaprenyl diphosphate → diphosphate + hexaprenyl diphosphate in the mitochondrion. trans-pentaprenyltranstransferase (EC 2.5.1.-), encoded by COQ1.
- 4-hydroxybenzoate [mitochondrion] + hexaprenyl diphosphate [mitochondrion] + 0.036619 prot_W0T503 [cytoplasm] → 3-hexaprenyl-4-hydroxybenzoic acid [mitochondrion] + diphosphate [mitochondrion]. hydroxybenzoate octaprenyltransferase (No1), encoded by COQ2.
- H2O + palmitoleoyl-CoA(4-) → CoA + H+ + palmitoleate in the peroxisome. peroxisomal acyl-CoA thioesterase (16:1) (EC 3.1.2.2), encoded by TES1.
- H2O + oleoyl-CoA → CoA + H+ + oleate in the peroxisome. peroxisomal acyl-CoA thioesterase (18:1) (EC 3.1.2.2), encoded by TES1.
- oxygen + palmitoleoyl-CoA(4-) → hydrogen peroxide + trans-2,cis-9-hexadecadienoyl-CoA in the peroxisome. acyl-CoA oxidase (palmitoleoyl-CoA) (EC 1.3.3.6), encoded by POX1.
- oleoyl-CoA + oxygen → hydrogen peroxide + trans-2,cis-9-octadecadienoyl-CoA in the peroxisome. acyl-CoA oxidase (oleoyl-CoA) (EC 1.3.3.6), encoded by POX1.
- CoA + acetoacetyl-CoA → 2 acetyl-CoA in the peroxisome. acetyl-CoA C-acyltransferase (acetyl-CoA) (EC 2.3.1.16), encoded by POT1.
- CoA + 3-oxohexanoyl-CoA → acetyl-CoA + butanoyl-CoA in the peroxisome. acetyl-CoA C-acyltransferase (butanoyl-CoA) (EC 2.3.1.16), encoded by POT1.
- H2O + butanoyl-CoA → CoA + H+ + butyrate in the peroxisome. peroxisomal acyl-CoA thioesterase (4:0) (EC 3.1.2.2), encoded by TES1.
- oxygen + butanoyl-CoA → hydrogen peroxide + but-2-enoyl-CoA in the peroxisome. acyl-CoA oxidase (butanoyl-CoA) (EC 1.3.3.6), encoded by POX1.
- CoA + 3-oxooctanoyl-CoA → acetyl-CoA + hexanoyl-CoA in the peroxisome. acetyl-CoA C-acyltransferase (hexanoyl-CoA) (EC 2.3.1.16), encoded by POT1.
- H2O + hexanoyl-CoA → CoA + H+ + hexanoate in the peroxisome. peroxisomal acyl-CoA thioesterase (6:0) (EC 3.1.2.2), encoded by TES1.
- oxygen + hexanoyl-CoA → hydrogen peroxide + trans-hex-2-enoyl-CoA in the peroxisome. acyl-CoA oxidase (hexanoyl-CoA) (EC 1.3.3.6), encoded by POX1.
- CoA + 3-oxoicosanoyl-CoA → acetyl-CoA + stearoyl-CoA in the peroxisome. acetyl-CoA C-acyltransferase (stearoyl-CoA) (EC 2.3.1.16), encoded by POT1.
- oxygen + stearoyl-CoA → hydrogen peroxide + trans-octadec-2-enoyl-CoA in the peroxisome. acyl-CoA oxidase (octadecanoyl-CoA) (EC 1.3.3.6), encoded by POX1.
- H2O + stearoyl-CoA → CoA + H+ + stearate in the peroxisome. peroxisomal acyl-CoA thioesterase (EC 3.1.2.2), encoded by TES1.
- CoA + 3-oxodocosanoyl-CoA → acetyl-CoA + icosanoyl-CoA in the peroxisome. acetyl-CoA C-acyltransferase (icosanoyl-CoA) (EC 2.3.1.16), encoded by POT1.
- oxygen + icosanoyl-CoA → hydrogen peroxide + trans-icos-2-enoyl-CoA in the peroxisome. acyl-CoA oxidase (icosanoyl-CoA) (EC 1.3.3.6), encoded by POX1.
- CoA + 3-oxotetracosanoyl-CoA → acetyl-CoA + docosanoyl-CoA in the peroxisome. acetyl-CoA C-acyltransferase (docosanoyl-CoA) (EC 2.3.1.16), encoded by POT1.
- oxygen + docosanoyl-CoA → hydrogen peroxide + trans-docos-2-enoyl-CoA in the peroxisome. acyl-CoA oxidase (docosanoyl-CoA) (EC 1.3.3.6), encoded by POX1.